Organism: Pectinatus cerevisiiphilus. Proteins placed by automatic annotation (unreviewed entries).

Sub-pathway: L-homoserine from L-aspartate
Step 1 of 3: aspartate kinase (EC 2.7.2.4). Genes: EDC37_106157 (A0A4R3K9R7)
  L-aspartate + ATP = 4-phospho-L-aspartate + ADP [RHEA:23776]
Step 2 of 3: aspartate-semialdehyde dehydrogenase (EC 1.2.1.11). Genes: asd (EDC37_10377, A0A4R3KCR4)
  L-aspartate 4-semialdehyde + phosphate + NADP(+) = 4-phospho-L-aspartate + NADPH + H(+) [RHEA:24284]
Step 3 of 3: homoserine dehydrogenase (EC 1.1.1.3). Genes: EDC37_11561 (A0A4R3K467)
  L-homoserine + NADP(+) = L-aspartate 4-semialdehyde + NADPH + H(+) [RHEA:15761]

Sub-pathway: L-methionine from L-homocysteine (MetH route)
Step 1 of 1: methionine synthase (EC 2.1.1.13). Genes: EDC37_10135 (A0A4R3KEU5)
  (6S)-5-methyl-5,6,7,8-tetrahydrofolate + L-homocysteine = (6S)-5,6,7,8-tetrahydrofolate + L-methionine [RHEA:11172]

Sub-pathway: O-acetyl-L-homoserine from L-homoserine
Step 1 of 1: homoserine O-acetyltransferase (EC 2.3.1.31). Genes: metAA (EDC37_102124, A0A4V2USH4)
  L-homoserine + acetyl-CoA = O-acetyl-L-homoserine + CoA [RHEA:13701]

Pathway: L-methionine biosynthesis via de novo pathway (amino-acid biosynthesis) in Pectinatus cerevisiiphilus.
